Organism: Dysgonomonas gadei ATCC BAA-286. Proteins placed by automatic annotation (unreviewed entries).

Other members. Genes: HMPREF9455_01183 (F5IUN3)

Pathway: L-arabinan degradation (glycan metabolism) in Dysgonomonas gadei ATCC BAA-286.
